Thyroid cancer - Vulpes vulpes (red fox)
KEGG pathway vvp05216
Organism: Vulpes vulpes (red fox) (Eukaryotes > Animals > Mammals > Carnivora)
Genes are placed on KEGG's reference pathway by orthology. The organism may not use every step.
Class: Human Diseases > Cancer: specific types

Thyroid cancer is the most common endocrine malignancy and accounts for the majority of endocrine cancer- related deaths each year. More than 95% of thyroid carcinomas are derived from follicular cells. Their behavior varies from the indolent growing, well-differentiated papillary and follicular carcinomas (PTC and FTC, respectively) to the extremely aggressive undifferentiated carcinoma (UC). Somatic rearrangements of RET and TRK are almost exclusively found in PTC and may be found in early stages. The most distinctive molecular features of FTC are the prominence of aneuploidy and the high prevalence of RAS mutations and PAX8-PPAR{gamma} rearrangements. p53 seems to play a crucial role in the dedifferentiation process of thyroid carcinoma.

[Interactions and regulation (reference wiring, genes placed by orthology)]
  RET/CCDC6/NCOA4 acts indirectly on HRAS/KRAS/NRAS.
  HRAS/KRAS/NRAS activates BRAF.
  BRAF activates MAP2K2 by phosphorylation.
  MAP2K2 activates MAPK3/MAPK1 by phosphorylation.
  NTRK1 group (NTRK1, TPM3, TPR, TFG, 112913093 [TPM3]) acts indirectly on HRAS/KRAS/NRAS.
  PPARG/PAX8 binds RXRA/RXRB/RXRG.
  TP53 has lost its interaction with CDKN1A, GADD45G/GADD45A/GADD45B, BAX, BAK1, DDB2 and POLK.
  CTNNB1 dissociates from CDH1/112924654 [CDH1].
  CTNNB1 activates TCF7 group (TCF7, TCF7L1, TCF7L2, LEF1).
  TCF7 group induces expression of MYC and CCND1.

[Genes]
  RET (112913604): proto-oncogene tyrosine-protein kinase receptor Ret [K05126; EC 2.7.10.1]
  CCDC6 (112931065): coiled-coil domain-containing protein 6 [K09288]
  NCOA4 (112913316): nuclear receptor coactivator 4 isoform X1 [K09289]
  NTRK1 (112918800): high affinity nerve growth factor receptor [K03176; EC 2.7.10.1]
  112913093: tropomyosin 3 [K09290]
  TPM3 (112918879): tropomyosin alpha-3 chain isoform X1 [K09290]
  TPR (112921828): nucleoprotein TPR [K09291]
  TFG (112913387): protein TFG isoform X1 [K09292]
  HRAS (112914428): GTPase HRas isoform X1 [K02833]
  NRAS (112916766): GTPase NRas [K07828]
  KRAS (112917213): GTPase KRas isoform X1 [K07827]
  BRAF (112907060): serine/threonine-protein kinase B-raf isoform X1 [K04365; EC 2.7.11.1]
  MAP2K2 (112935545): dual specificity mitogen-activated protein kinase kinase 2 [K04369; EC 2.7.12.2]
  MAPK3 (112929340): mitogen-activated protein kinase 3 [K04371; EC 2.7.11.24]
  MAPK1 (112907501): mitogen-activated protein kinase 1 [K04371; EC 2.7.11.24]
  PAX8 (112916651): paired box protein Pax-8 isoform X1 [K09293]
  PPARG (112933683): peroxisome proliferator-activated receptor gamma [K08530]
  RXRA (112906873): retinoic acid receptor RXR-alpha isoform X1 [K08524]
  RXRB (112913873): retinoic acid receptor RXR-beta [K08525]
  RXRG (112914313): retinoic acid receptor RXR-gamma [K08526]
  TP53 (112924853): cellular tumor antigen p53 [K04451]
  CDKN1A (112913942): cyclin-dependent kinase inhibitor 1 [K06625]
  GADD45G (112908633): growth arrest and DNA damage-inducible protein GADD45 gamma [K04402]
  GADD45A (112910526): growth arrest and DNA damage-inducible protein GADD45 alpha [K04402]
  GADD45B (112935608): growth arrest and DNA damage-inducible protein GADD45 beta [K04402]
  BAX (112931372): apoptosis regulator BAX isoform X1 [K02159]
  BAK1 (112913897): bcl-2 homologous antagonist/killer isoform X1 [K14021]
  DDB2 (112924073): DNA damage-binding protein 2 isoform X1 [K10140]
  POLK (112919752): DNA polymerase kappa isoform X1 [K03511; EC 2.7.7.7]
  CDH1 (112929524): cadherin-1 [K05689]
  112924654: cadherin-1-like [K05689]
  CTNNB1 (112921625): catenin beta-1 isoform X1 [K02105]
  TCF7 (112917059): LOW QUALITY PROTEIN: transcription factor 7 [K02620]
  TCF7L1 (112916685): transcription factor 7-like 1 [K04490]
  TCF7L2 (112916157): transcription factor 7-like 2 isoform X1 [K04491]
  LEF1 (112934208): lymphoid enhancer-binding factor 1 isoform X1 [K04492]
  MYC (112915979): myc proto-oncogene protein [K04377]
  CCND1 (112924157): G1/S-specific cyclin-D1 [K04503]

[Related pathways]
  PPAR signaling pathway; MAPK signaling pathway; p53 signaling pathway; Wnt signaling pathway; Adherens junction
